# Valine, leucine and isoleucine degradation - Ferruginibacter albus
KEGG pathway fei00280
Organism: Ferruginibacter albus (Prokaryotes > Bacteria > Bacteroidota > Ferruginibacter)
Projected from a reference pathway through KEGG orthologs, so not all of it need apply to this organism.
Class: Metabolism > Amino acid metabolism

[Propanoyl-CoA metabolism, propanoyl-CoA => succinyl-CoA (module M00741, partly present)]
1) Propanoyl-CoA => (S)-Methylmalonyl-CoA. Reaction R01859. No gene is listed for this step.
2) (S)-Methylmalonyl-CoA <=> (R)-Methylmalonyl-CoA. (R)-Methylmalonyl-CoA <=> (S)-Methylmalonyl-CoA (R02765, EC 5.1.99.1). Catalysed by methylmalonyl-CoA/ethylmalonyl-CoA epimerase: mce (K9M53_13875).
3) (R)-Methylmalonyl-CoA <=> Succinyl-CoA (R00833, EC 5.4.99.2). Catalysed by methylmalonyl-CoA mutase, N-terminal domain: K9M53_09700; methylmalonyl-CoA mutase, C-terminal domain: K9M53_03465.

[Further reactions]
  L-Leucine <=> 4-Methyl-2-oxopentanoate. L-Leucine + 2-Oxoglutarate <=> 4-Methyl-2-oxopentanoate + L-Glutamate (R01090, EC 2.6.1.42). Catalysed by branched-chain amino acid aminotransferase: K9M53_02620, pabC (K9M53_09035).
  4-Methyl-2-oxopentanoate + Thiamin diphosphate => 3-Methyl-1-hydroxybutyl-ThPP. 4-Methyl-2-oxopentanoate + Thiamin diphosphate <=> 3-Methyl-1-hydroxybutyl-ThPP + CO2 (R07601, EC 1.2.4.4). Catalysed by 2-oxoisovalerate dehydrogenase E1 component: K9M53_00335.
  3-Methyl-1-hydroxybutyl-ThPP + Enzyme N6-(lipoyl)lysine <=> [Dihydrolipoyllysine-residue (2-methylpropanoyl)transferase] S-(3-methylbutanoyl)dihydrolipoyllysine + Thiamin diphosphate (R07602, EC 1.2.4.4). Catalysed by 2-oxoisovalerate dehydrogenase E1 component: K9M53_00335.
  Enzyme N6-(dihydrolipoyl)lysine => Enzyme N6-(lipoyl)lysine. Enzyme N6-(dihydrolipoyl)lysine + NAD+ <=> Enzyme N6-(lipoyl)lysine + NADH + H+ (R07618, EC 1.8.1.4). Catalysed by dihydrolipoyl dehydrogenase: lpdA (K9M53_10695).
  (S)-3-Hydroxy-3-methylglutaryl-CoA => Acetoacetate. (S)-3-Hydroxy-3-methylglutaryl-CoA <=> Acetyl-CoA + Acetoacetate (R01360, EC 4.1.3.4). Catalysed by hydroxymethylglutaryl-CoA lyase: K9M53_10600.
  3-Methyl-2-oxobutanoic acid + Thiamin diphosphate => 2-Methyl-1-hydroxypropyl-ThPP. 3-Methyl-2-oxobutanoic acid + Thiamin diphosphate <=> 2-Methyl-1-hydroxypropyl-ThPP + CO2 (R07599, EC 1.2.4.4). Catalysed by 2-oxoisovalerate dehydrogenase E1 component: K9M53_00335.
  2-Methyl-1-hydroxypropyl-ThPP + Enzyme N6-(lipoyl)lysine <=> [Dihydrolipoyllysine-residue (2-methylpropanoyl)transferase] S-(2-methylpropanoyl)dihydrolipoyllysine + Thiamin diphosphate (R07600, EC 1.2.4.4). Catalysed by 2-oxoisovalerate dehydrogenase E1 component: K9M53_00335.
  (S)-3-Methyl-2-oxopentanoic acid + Thiamin diphosphate => 2-Methyl-1-hydroxybutyl-ThPP. (S)-3-Methyl-2-oxopentanoic acid + Thiamin diphosphate <=> 2-Methyl-1-hydroxybutyl-ThPP + CO2 (R07603, EC 1.2.4.4). Catalysed by 2-oxoisovalerate dehydrogenase E1 component: K9M53_00335.
  Enzyme N6-(lipoyl)lysine + 2-Methyl-1-hydroxybutyl-ThPP => [Dihydrolipoyllysine-residue (2-methylpropanoyl)transferase] S-(2-methylbutanoyl)dihydrolipoyllysine + Thiamin diphosphate. 2-Methyl-1-hydroxybutyl-ThPP + Enzyme N6-(lipoyl)lysine <=> [Dihydrolipoyllysine-residue (2-methylpropanoyl)transferase] S-(2-methylbutanoyl)dihydrolipoyllysine + Thiamin diphosphate (R07604, EC 1.2.4.4). Catalysed by 2-oxoisovalerate dehydrogenase E1 component: K9M53_00335.
  2-Methylacetoacetyl-CoA => Propanoyl-CoA + Acetyl-CoA. Propanoyl-CoA + Acetyl-CoA <=> CoA + 2-Methylacetoacetyl-CoA (R00927, EC 2.3.1.16). Catalysed by acetyl-CoA acyltransferase: K9M53_02230.
  Acetyl-CoA <=> Acetoacetyl-CoA. 2 Acetyl-CoA <=> CoA + Acetoacetyl-CoA (R00238, EC 2.3.1.16, 2.3.1.9). Catalysed by acetyl-CoA C-acetyltransferase: K9M53_06265; acetyl-CoA acyltransferase: K9M53_02230.
  Acetoacetate <=> Acetoacetyl-CoA. Succinyl-CoA + Acetoacetate <=> Succinate + Acetoacetyl-CoA (R00410, EC 2.8.3.5). Catalysed by 3-oxoacid CoA-transferase subunit A: K9M53_03010; 3-oxoacid CoA-transferase subunit B: K9M53_03015.
  L-Valine <=> 3-Methyl-2-oxobutanoic acid. L-Valine + 2-Oxoglutarate <=> 3-Methyl-2-oxobutanoic acid + L-Glutamate (R01214, EC 2.6.1.42). Catalysed by branched-chain amino acid aminotransferase: K9M53_02620, pabC.
  L-Isoleucine <=> (S)-3-Methyl-2-oxopentanoic acid. L-Isoleucine + 2-Oxoglutarate <=> (S)-3-Methyl-2-oxopentanoic acid + L-Glutamate (R02199, EC 2.6.1.42). Catalysed by branched-chain amino acid aminotransferase: K9M53_02620, pabC.
